CTP biosynthesis via de novo pathway in Streptomyces montanus

Class: Pyrimidine metabolism. Proteins placed by automatic annotation (unreviewed entries).

Sub-pathway: UDP from UMP (UMPK route)
Step 1 of 1: UMP kinase (EC 2.7.4.22). Genes: pyrH (FE633_35115, A0A5R9FHS2)
  UMP + ATP = UDP + ADP [RHEA:24400]

Sub-pathway: CTP from UDP
Step 2 of 2: CTP synthase (glutamine hydrolyzing) (EC 6.3.4.2). Genes: pyrG (FE633_38680, A0A5R9FK32)
  UTP + L-glutamine + ATP + H2O = CTP + L-glutamate + ADP + phosphate + 2 H(+) [RHEA:26426]
  L-glutamine + H2O = L-glutamate + NH4(+) [RHEA:15889]
  UTP + NH4(+) + ATP = CTP + ADP + phosphate + 2 H(+) [RHEA:16597]
